# Bostr.19424s0322 targets

Organism: Boechera stricta
Source: PlantRegMap
Method: promoter scan with the factor's binding motif, no further support

Genes with the motif in their promoter (621):
Bostr.4824s0055 Bostr.1040s0016 Bostr.0556s0449 Bostr.29223s0104 Bostr.7128s0442 Bostr.0556s0561 Bostr.13671s0060 Bostr.29223s0203 Bostr.12659s0293 Bostr.19424s0693 Bostr.13129s0104 Bostr.13158s0164 Bostr.7200s0058 Bostr.10199s0111 Bostr.22252s0207 Bostr.13158s0318 Bostr.5022s0131 Bostr.10199s0064 Bostr.5325s0017 Bostr.5763s0064 Bostr.26527s0391 Bostr.13158s0157 Bostr.18473s0066 Bostr.5325s0087 Bostr.12659s0302
Bostr.28243s0013 Bostr.12659s0080 Bostr.5022s0085 Bostr.13158s0211 Bostr.14419s0043 Bostr.19424s1138 Bostr.25219s0099 Bostr.13129s0051 Bostr.7365s0004 Bostr.22252s0136 Bostr.13158s0322 Bostr.2021s0097 Bostr.27991s0142 Bostr.26959s0140 Bostr.7867s0505 Bostr.0556s0771 Bostr.26833s0582 Bostr.16335s0054 Bostr.28243s0004 Bostr.27991s0163 Bostr.25993s0050 Bostr.6864s0236 Bostr.18473s0284 Bostr.7867s0124 Bostr.25849s0013
Bostr.19424s0379 Bostr.4262s0001 Bostr.20903s0114 Bostr.26833s0945 Bostr.25542s0239 Bostr.2618s0066 Bostr.26675s0009 Bostr.0597s0135 Bostr.6864s0022 Bostr.11793s0019 Bostr.25993s0168 Bostr.25993s0169 Bostr.28243s0027 Bostr.10273s0077 Bostr.18473s0171 Bostr.10273s0030 Bostr.10040s0204 Bostr.2392s0003 Bostr.20505s0050 Bostr.1460s0070 Bostr.26959s0429 Bostr.15697s0143 Bostr.12659s0001 Bostr.14216s0004 Bostr.7903s0027
Bostr.0556s0020 Bostr.20505s0115 Bostr.0568s0317 Bostr.0556s0379 Bostr.27991s0054 Bostr.20129s0075 Bostr.15697s0031 Bostr.18351s0144 Bostr.0697s0057 Bostr.7903s0072 Bostr.26833s0719 Bostr.12659s0026 Bostr.9638s0129 Bostr.26326s0139 Bostr.22252s0216 Bostr.0597s0087 Bostr.6864s0168 Bostr.3640s0027 Bostr.25993s0447 Bostr.15697s0174 Bostr.27895s0154 Bostr.26527s0204 Bostr.10273s0051 Bostr.13158s0271 Bostr.6864s0184
Bostr.19424s0127 Bostr.11774s0005 Bostr.13175s0087 Bostr.26959s0262 Bostr.2902s0268 Bostr.5224s0013 Bostr.25993s0474 Bostr.7365s0023 Bostr.2902s0044 Bostr.13158s0215 Bostr.25849s0012 Bostr.25542s0133 Bostr.3288s0014 Bostr.7867s0715 Bostr.13158s0304 Bostr.27991s0062 Bostr.12659s0017 Bostr.26675s0132 Bostr.19424s1092 Bostr.7365s0024 Bostr.27895s0095 Bostr.12659s0183 Bostr.20903s0126 Bostr.14547s0007 Bostr.19424s0198
Bostr.13083s0005 Bostr.27895s0139 Bostr.25542s0170 Bostr.3751s0020 Bostr.26675s0449 Bostr.0124s0077 Bostr.0556s0297 Bostr.23794s0684 Bostr.28794s0006 Bostr.26527s0330 Bostr.0568s0179 Bostr.30057s0099 Bostr.12659s0130 Bostr.0556s0658 Bostr.17783s0001 Bostr.19424s1128 Bostr.5325s0010 Bostr.26833s0665 Bostr.13158s0070 Bostr.0568s0076 Bostr.7128s0557 Bostr.7867s0625 Bostr.2902s0323 Bostr.13158s0253 Bostr.29827s0212
Bostr.10064s0039 Bostr.6251s0100 Bostr.10689s0045 Bostr.23794s0301 Bostr.1724s0001 Bostr.25542s0210 Bostr.7128s0513 Bostr.9345s0029 Bostr.7867s0439 Bostr.1460s0069 Bostr.26833s0235 Bostr.7867s1445 Bostr.29246s0040 Bostr.25542s0121 Bostr.13129s0497 Bostr.3288s0101 Bostr.30275s0175 Bostr.25993s0006 Bostr.5763s0023 Bostr.23794s0047 Bostr.23794s0622 Bostr.13158s0086 Bostr.25219s0368 Bostr.15774s0091 Bostr.7305s0036
Bostr.27991s0077 Bostr.25993s0049 Bostr.25570s0006 Bostr.22252s0106 Bostr.18473s0209 Bostr.2632s0001 Bostr.7867s1602 Bostr.19424s0306 Bostr.22252s0062 Bostr.13671s0242 Bostr.7305s0086 Bostr.0556s0419 Bostr.27991s0197 Bostr.9345s0033 Bostr.7867s0161 Bostr.3148s0274 Bostr.12911s0001 Bostr.26527s0201 Bostr.20505s0085 Bostr.0568s0472 Bostr.6758s0053 Bostr.18473s0145 Bostr.12659s0295 Bostr.5022s0065 Bostr.10273s0168
Bostr.7128s0550 Bostr.20129s0380 Bostr.12659s0392 Bostr.13158s0138 Bostr.18473s0311 Bostr.4241s0001 Bostr.13671s0234 Bostr.20903s0057 Bostr.6864s0021 Bostr.28625s0155 Bostr.26527s0464 Bostr.20129s0107 Bostr.7867s1193 Bostr.24513s0214 Bostr.2983s0160 Bostr.13158s0252 Bostr.10040s0208 Bostr.13671s0102 Bostr.3148s0278 Bostr.30275s0109 Bostr.22252s0022 Bostr.0556s0447 Bostr.13671s0453 Bostr.7903s0112 Bostr.11568s0050
Bostr.29827s0042 Bostr.6758s0074 Bostr.13671s0197 Bostr.19424s0405 Bostr.28625s0175 Bostr.17783s0002 Bostr.16335s0023 Bostr.15654s0027 Bostr.7200s0095 Bostr.13083s0056 Bostr.9017s0013 Bostr.0124s0171 Bostr.17584s0007 Bostr.10040s0141 Bostr.19424s0075 Bostr.5325s0122 Bostr.26527s0320 Bostr.10040s0346 Bostr.25494s0019 Bostr.2570s0167 Bostr.24513s0208 Bostr.25993s0380 Bostr.6864s0282 Bostr.25494s0054 Bostr.26527s0404
Bostr.7128s0313 Bostr.7867s0030 Bostr.6758s0034 Bostr.18351s0248 Bostr.15697s0162 Bostr.2978s0002 Bostr.19424s1064 Bostr.2128s0020 Bostr.6864s0216 Bostr.13129s0059 Bostr.23794s0776 Bostr.0597s0062 Bostr.7867s1572 Bostr.27991s0031 Bostr.22252s0192 Bostr.4824s0054 Bostr.25542s0198 Bostr.0556s0534 Bostr.13129s0450 Bostr.13158s0037 Bostr.13158s0016 Bostr.19424s0008 Bostr.10040s0041 Bostr.15697s0446 Bostr.5022s0104
Bostr.23794s0719 Bostr.2570s0085 Bostr.18473s0001 Bostr.10040s0201 Bostr.27991s0161 Bostr.30275s0219 Bostr.0568s0194 Bostr.13175s0062 Bostr.26833s0956 Bostr.25219s0318 Bostr.15697s0157 Bostr.3640s0118 Bostr.13671s0452 Bostr.25993s0332 Bostr.5022s0136 Bostr.7128s0474 Bostr.5224s0019 Bostr.18473s0065 Bostr.26959s0170 Bostr.29044s0001 Bostr.10273s0444 Bostr.25463s0228 Bostr.0568s0371 Bostr.7128s0069 Bostr.7867s0840
Bostr.13671s0366 Bostr.19424s0934 Bostr.0124s0178 Bostr.23794s0364 Bostr.30057s0078 Bostr.13129s0498 Bostr.2902s0333 Bostr.19424s1125 Bostr.19424s0682 Bostr.10040s0182 Bostr.0568s0258 Bostr.5325s0115 Bostr.26833s0280 Bostr.22252s0175 Bostr.0597s0061 Bostr.15697s0124 Bostr.29827s0293 Bostr.7200s0059 Bostr.13671s0023 Bostr.26527s0420 Bostr.7903s0098 Bostr.10058s0027 Bostr.17584s0022 Bostr.14419s0050 Bostr.27991s0082
Bostr.13158s0354 Bostr.20129s0214 Bostr.20129s0123 Bostr.0556s0019 Bostr.26833s0313 Bostr.12659s0027 Bostr.10040s0345 Bostr.0556s0484 Bostr.20903s0113 Bostr.6864s0146 Bostr.6864s0123 Bostr.13158s0091 Bostr.7128s0611 Bostr.22252s0176 Bostr.13129s0157 Bostr.26527s0079 Bostr.7867s1359 Bostr.7867s0821 Bostr.12659s0147 Bostr.10273s0428 Bostr.2128s0036 Bostr.13129s0374 Bostr.13129s0375 Bostr.0568s0072 Bostr.0597s0119
Bostr.18351s0067 Bostr.13671s0320 Bostr.0556s0645 Bostr.2902s0331 Bostr.11793s0056 Bostr.7305s0087 Bostr.13158s0061 Bostr.2570s0057 Bostr.13671s0437 Bostr.13671s0461 Bostr.2570s0080 Bostr.6864s0144 Bostr.18351s0246 Bostr.26959s0168 Bostr.7867s0908 Bostr.2199s0028 Bostr.26527s0120 Bostr.26833s0254 Bostr.20505s0157 Bostr.1460s0130 Bostr.7867s0319 Bostr.26527s0187 Bostr.20129s0249 Bostr.25993s0164 Bostr.2128s0142
Bostr.20055s0039 Bostr.13671s0344 Bostr.17775s0015 Bostr.7128s0147 Bostr.25993s0215 Bostr.19412s0006 Bostr.3148s0026 Bostr.19424s0950 Bostr.7128s0434 Bostr.20129s0481 Bostr.23794s0312 Bostr.2902s0383 Bostr.0597s0176 Bostr.29223s0109 Bostr.2618s0042 Bostr.2902s0017 Bostr.26613s0009 Bostr.0556s0044 Bostr.15697s0228 Bostr.15774s0238 Bostr.7867s0660 Bostr.26833s0846 Bostr.13671s0244 Bostr.3288s0193 Bostr.25463s0288
Bostr.13671s0396 Bostr.23794s0085 Bostr.7128s0241 Bostr.0568s0142 Bostr.2570s0175 Bostr.15697s0313 Bostr.12302s0097 Bostr.18351s0092 Bostr.10040s0225 Bostr.19424s0745 Bostr.0697s0016 Bostr.0556s0433 Bostr.3640s0096 Bostr.10199s0106 Bostr.29827s0240 Bostr.7128s0612 Bostr.3288s0079 Bostr.13158s0191 Bostr.29808s0003 Bostr.13208s0024 Bostr.13671s0158 Bostr.2618s0057 Bostr.28625s0141 Bostr.23794s0708 Bostr.12302s0132
Bostr.0597s0159 Bostr.3148s0037 Bostr.10273s0143 Bostr.28574s0001 Bostr.19424s1040 Bostr.7128s0150 Bostr.3359s0111 Bostr.7128s0499 Bostr.0556s0711 Bostr.1460s0038 Bostr.6758s0075 Bostr.20055s0094 Bostr.0568s0277 Bostr.20129s0293 Bostr.9638s0010 Bostr.20129s0184 Bostr.13083s0057 Bostr.23794s0381 Bostr.2570s0344 Bostr.29223s0073 Bostr.20903s0041 Bostr.7200s0109 Bostr.26833s0724 Bostr.13129s0312 Bostr.0675s0001
Bostr.28625s0246 Bostr.3640s0168 Bostr.26833s0598 Bostr.12184s0001 Bostr.25463s0300 Bostr.20129s0018 Bostr.18351s0079 Bostr.12659s0193 Bostr.25463s0119 Bostr.10273s0151 Bostr.26675s0379 Bostr.26527s0319 Bostr.23794s0267 Bostr.25463s0151 Bostr.26959s0308 Bostr.23794s0083 Bostr.7128s0620 Bostr.25542s0050 Bostr.29223s0074 Bostr.13839s0001 Bostr.29223s0139 Bostr.15654s0085 Bostr.7128s0590 Bostr.1460s0216 Bostr.19046s0091
Bostr.25993s0068 Bostr.0556s0717 Bostr.26675s0128 Bostr.13158s0187 Bostr.6251s0062 Bostr.7128s0533 Bostr.19424s0866 Bostr.0597s0175 Bostr.29044s0071 Bostr.13671s0377 Bostr.13158s0353 Bostr.28625s0060 Bostr.9638s0033 Bostr.23794s0086 Bostr.7305s0035 Bostr.0568s0160 Bostr.7128s0543 Bostr.28243s0012 Bostr.19424s1119 Bostr.5022s0119 Bostr.3359s0090 Bostr.6128s0007 Bostr.3148s0280 Bostr.2902s0123 Bostr.26833s0385
Bostr.26675s0405 Bostr.25993s0329 Bostr.10689s0077 Bostr.5325s0015 Bostr.6128s0002 Bostr.3751s0021 Bostr.13671s0109 Bostr.10689s0076 Bostr.30275s0300 Bostr.3359s0127 Bostr.22252s0002 Bostr.8169s0043 Bostr.12659s0281 Bostr.10199s0139 Bostr.22252s0295 Bostr.7867s0657 Bostr.26959s0399 Bostr.20903s0101 Bostr.25993s0427 Bostr.7867s0520 Bostr.28794s0010 Bostr.23794s0046 Bostr.13175s0078 Bostr.0556s0785 Bostr.0697s0055
Bostr.30275s0263 Bostr.2983s0069 Bostr.18351s0434 Bostr.19424s0604 Bostr.18473s0258 Bostr.6864s0095 Bostr.6864s0258 Bostr.16335s0044 Bostr.12659s0330 Bostr.29223s0075 Bostr.20129s0277 Bostr.7867s0985 Bostr.1460s0163 Bostr.13404s0078 Bostr.3877s0037 Bostr.2570s0209 Bostr.7903s0116 Bostr.2902s0029 Bostr.10040s0270 Bostr.2570s0284 Bostr.2983s0048 Bostr.25463s0114 Bostr.27991s0169 Bostr.2983s0174 Bostr.26833s0533
Bostr.2748s0001 Bostr.26527s0368 Bostr.19424s0267 Bostr.29223s0111 Bostr.2902s0218 Bostr.25542s0191 Bostr.0556s0586 Bostr.25453s0001 Bostr.1460s0091 Bostr.2021s0029 Bostr.15697s0196 Bostr.19424s0645 Bostr.13208s0025 Bostr.26675s0278 Bostr.3359s0152 Bostr.19424s0904 Bostr.6251s0032 Bostr.28625s0074 Bostr.22252s0031 Bostr.26675s0131 Bostr.20129s0527 Bostr.8169s0038 Bostr.25219s0156 Bostr.18351s0286 Bostr.10689s0108
Bostr.26833s0610 Bostr.20129s0379 Bostr.7867s1554 Bostr.20903s0178 Bostr.15774s0230 Bostr.7867s0798 Bostr.24513s0168 Bostr.13671s0280 Bostr.6864s0066 Bostr.3877s0049 Bostr.29223s0028 Bostr.7200s0010 Bostr.26527s0015 Bostr.26959s0035 Bostr.13129s0206 Bostr.25463s0400 Bostr.9638s0130 Bostr.18473s0237 Bostr.25993s0067 Bostr.7867s1627 Bostr.10273s0250 Bostr.7305s0067 Bostr.10273s0050 Bostr.26675s0110 Bostr.13129s0475
Bostr.19424s0366 Bostr.25993s0557 Bostr.23794s0737 Bostr.20129s0436 Bostr.15697s0056 Bostr.0597s0038 Bostr.26326s0115 Bostr.0568s0325 Bostr.13671s0217 Bostr.7200s0130 Bostr.25993s0011 Bostr.19424s0450 Bostr.10273s0150 Bostr.3148s0200 Bostr.25219s0123 Bostr.13129s0114 Bostr.10040s0226 Bostr.28625s0314 Bostr.15697s0175 Bostr.3148s0096 Bostr.15697s0178
